One subsystem of Path2Models BMID000000142164, a genome-scale metabolic model of Sphingomonas sp. MM-1: 16 reactions and 25 genes.
The model assigns no subsystems; reactions are grouped by the KEGG pathway of their KEGG reaction, so a group may be only a fragment of its pathway. Arrows are two-way because the pipeline did not curate directions.

reaction | equation | compartment | EC | gene rule | PMID
Acetyl-CoA:acetyl-CoA C-acetyltransferase | CoA + acetoacetyl-CoA(4-) <=> 2 acetyl-CoA(4-) | intracellular | 2.3.1.16, 2.3.1.9 | G432_04820 or G432_04855 or G432_07385 or G432_11360 or G432_14485 or G432_16160 or G432_19925 or G432_20865 | -
3-Oxopropanoate:NAD+ oxidoreductase (decarboxylating, CoA-acetylating) | CoA + 3-oxopropanoate + NAD(+) <=> NADH(2-) + CO(2) + acetyl-CoA(4-) | intracellular | 1.2.1.-, 1.2.1.18, 1.2.1.27 | G432_12760 | -
3-Oxopropanoate:NADP+ oxidoreductase (decarboxylating, CoA-acetylating) | CO(2) + acetyl-CoA(4-) + NADPH <=> CoA + 3-oxopropanoate + NADP(+) | intracellular | 1.2.1.-, 1.2.1.18 | G432_12760 | -
3-oxopropanoate:NADP+ oxidoreductase (CoA-malonylating) | H(+) + malonyl-CoA(5-) + NADPH <=> CoA + 3-oxopropanoate + NADP(+) | intracellular | 1.2.1.-, 1.2.1.18, 1.2.1.75 | G432_12760 | -
Acetyl-CoA:carbon-dioxide ligase (ADP-forming) | H(+) + malonyl-CoA(5-) + ADP + phosphate <=> acetyl-CoA(4-) + ATP + bicarbonate | intracellular | 6.4.1.2 | G432_01900 or G432_13915 or G432_17935 or G432_17940 | -
Propanoyl-CoA:carbon-dioxide ligase (ADP-forming) | H(+) + (S)-methylmalonyl-CoA(5-) + ADP + phosphate <=> ATP + bicarbonate + propionyl-CoA(4-) | intracellular | 6.4.1.3 | G432_10955 or G432_10990 | -
(S)-Methylmalonate semialdehyde:NAD+ oxidoreductase (CoA-propanoylating) | CoA + NAD(+) + (S)-methylmalonate semialdehyde <=> NADH(2-) + CO(2) + propionyl-CoA(4-) | intracellular | 1.2.1.27 | G432_12760 | -
Acetoacetate carboxy-lyase (acetone-forming) | H(+) + acetoacetate <=> CO(2) + acetone | intracellular | 4.1.1.4 | G432_16970 | -
3-Oxopropanoate:NAD+ oxidoreductase (decarboxylating, CoA-acetylating) | H(+) + NADH(2-) + (R)-methylmalonyl-CoA(5-) <=> CoA + NAD(+) + (S)-methylmalonate semialdehyde | intracellular | 1.2.1.18 | G432_12760 | -
Propionyladenylate:CoA propionyltransferase | H(+) + AMP + propionyl-CoA(4-) <=> CoA + propanoyl-AMP(1-) | intracellular | 6.2.1.1, 6.2.1.17 | G432_18270 | -
ATP:propanoate adenylyltransferase | H(+) + ATP + propionate <=> diphosphate(3-) + propanoyl-AMP(1-) | intracellular | 2.8.3.1, 6.2.1.1, 6.2.1.17 | G432_18270 | -
3-Hydroxypropionyl-CoA hydro-lyase | H2O + acryloyl-CoA(4-) <=> 3-hydroxypropanoyl-CoA(4-) | intracellular | 4.2.1.116, 4.2.1.17 | G432_04805 or G432_09925 or G432_12775 or G432_12780 | -
Succinate:CoA ligase (ADP-forming) | ADP + phosphate + succinyl-CoA(5-) <=> CoA + succinate(2-) + ATP | intracellular | 6.2.1.4, 6.2.1.5 | G432_03960 or G432_10020 | -
Succinate:CoA ligase (GDP-forming) | H(+) + CoA + succinate(2-) + GTP <=> GDP(2-) + phosphate + succinyl-CoA(5-) | intracellular | 6.2.1.4 | G432_03960 or G432_10020 | -
(R)-Methylmalonyl-CoA CoA-carbonylmutase | succinyl-CoA(5-) <=> (R)-methylmalonyl-CoA(5-) | intracellular | 5.4.99.2 | G432_10975 | -
Methylmalonyl-CoA epimerase | (R)-methylmalonyl-CoA(5-) <=> (S)-methylmalonyl-CoA(5-) | intracellular | 5.1.99.1 | G432_10985 | -

Genes: G432_03960, G432_10020, G432_04820, G432_04855, G432_07385, G432_11360, G432_14485, G432_16160, G432_19925, G432_20865, G432_16970, G432_10975, G432_10985, G432_10955, G432_10990, G432_12760, G432_04805, G432_09925, G432_12775, G432_12780, G432_01900, G432_13915, G432_17935, G432_17940, G432_18270

Subsystem: Propanoate metabolism